EMBL GEMs Levyella massiliensis 9403326: Nucleotide Metabolism
Organism: Levyella massiliensis 9403326
4 reactions and 4 genes.
The model file names no subsystems; reactions are grouped by the subsystem or pathway that their identifiers have in BiGG, VMH, KEGG or MetaCyc, so a group may be only a fragment of its pathway.

1. Adenylate kinase (Inorganic triphosphate), EC 2.7.4.3
   AMP + Inorganic triphosphate <-> ADP + Diphosphate  (cytosol)
   Genes: WP_019190259.1

2. CMP deaminase, EC 3.5.4.12
   CMP + H+ + H2O -> Ammonium + UMP  (cytosol)
   Genes: WP_019189745.1

3. CTP synthase  NH3, EC 6.3.4.2
   ATP + Ammonium + UTP -> ADP + CTP + 2 H+ + Phosphate  (cytosol)
   Genes: WP_019190059.1

4. 5-Methylcytosine aminohydrolase, EC 3.5.4.1
   H+ + H2O + 5-Methylcytosine <-> Ammonium + Thymine  (cytosol)
   Genes: WP_040942548.1

Genes: WP_019190259.1, WP_019189745.1, WP_019190059.1, WP_040942548.1